Dopaminergic synapse - Ursus americanus (American black bear)
KEGG pathway uar04728
Organism: Ursus americanus (American black bear) (Eukaryotes > Animals > Mammals > Carnivora)
The steps and any description are KEGG's general ones. This genome's genes are matched to them by orthology.
Class: Organismal Systems > Nervous system

Dopamine (DA) is an important and prototypical slow neurotransmitter in the mammalian brain, where it controls a variety of functions including locomotor activity, motivation and reward, learning and memory, and endocrine regulation. Once released from presynaptic axonal terminals, DA interacts with at least five receptor subtypes in the central nervous system (CNS), which have been divided into two groups: the D1-like receptors (D1Rs), comprising D1 and D5 receptors, both positively coupled to adenylyl cyclase and cAMP production, and the D2-like receptors (D2Rs), comprising D2, D3, and D4 receptors, whose activation results in inhibition of adenylyl cyclase and suppression of cAMP production. In addition, D1Rs and D2Rs modulate intracellular Ca2+ levels and a number of Ca2+ -dependent intracellular signaling processes. Through diverse cAMP- and Ca2+-dependent and - independent mechanisms, DA influences neuronal activity, synaptic plasticity, and behavior. Presynaptically localized D2Rs regulate synthesis and release of DA as the main autoreceptor of the dopaminergic system.

[Interactions and regulation (reference wiring, genes placed by orthology)]
* Dopamine activates DRD2, DRD1, DRD5 and DRD3/DRD4.
* DRD2 indirectly inhibits TH.
* DRD5 activates GNAQ and GNAS/GNAL/123803297 [GNAS].
* GNAS/GNAL/123803297 [GNAS] activates ADCY5.
* ADCY5 activates 3',5'-Cyclic AMP.
* 3',5'-Cyclic AMP activates PRKACB/PRKACA.
* PRKACB/PRKACA activates CREB1 group (CREB1, ATF2, ATF4, CREB3, CREB3L4, CREB3L2, CREB3L3, CREB3L1, CREB5, ATF6B), PPP1R1B, CACNA1C/CACNA1D, GRIN2A/GRIN2B and GRIA1 group (GRIA1, GRIA2, GRIA3, GRIA4) by phosphorylation.
* PRKACB/PRKACA indirectly activates MAPK13 group (MAPK13, MAPK14, MAPK12, MAPK11, MAPK10, MAPK9, MAPK8).
* PRKACB/PRKACA inhibits 123781127 [SCN1A] by phosphorylation.
* MAPK13 group activates FOS.
* PPP1R1B inhibits PPP1CA group (PPP1CA, PPP1CC, PPP1CB, 123795174 [PPP1C]).
* PPP1CA group inhibits CACNA1C/CACNA1D, GRIN2A/GRIN2B and GRIA1 group by dephosphorylation.
* GNAQ activates PLCB3 group (PLCB3, PLCB1, PLCB4, PLCB2).
* PLCB3 group activates D-myo-Inositol 1,4,5-trisphosphate and Diacylglycerol.
* D-myo-Inositol 1,4,5-trisphosphate activates ITPR1/ITPR2/ITPR3.
* Diacylglycerol activates PRKCA/PRKCB/PRKCG.
* PRKCA/PRKCB/PRKCG activates FOS.
* DRD1 activates GNAQ and GNAS/GNAL/123803297 [GNAS].
* DRD1 binds CALY.
* DRD2 activates SLC6A3.
* DRD2 activates GNAI1 group (GNAI1, GNAI3, GNAI2, GNAO1, GNB1, GNB2, GNB3, GNB4, GNB5, GNG2, GNG3, GNG4, GNG5, GNG7, GNG8, GNG10, GNG11, GNG14, GNG12, GNG13, GNGT1, GNGT2, 123787748 [GNG5], 123776695 [GNG10]) and the complex of ARRB2/ARRB1 + PPP2CB group (PPP2CB, PPP2CA, PPP2R1A, PPP2R1B, PPP2R2C, PPP2R2A, PPP2R2B, PPP2R2D, PPP2R3A, PPP2R3C, PPP2R3B, PPP2R5C, PPP2R5B, PPP2R5A, PPP2R5D, PPP2R5E).
* GNAI1 group activates KCNJ3 group (KCNJ3, KCNJ6, KCNJ9, KCNJ5) and PLCB3 group.
* GNAI1 group inhibits CACNA1A/CACNA1B, 123781127 [SCN1A] and ADCY5.
* DRD3/DRD4 activates GNAI1 group.
* Calcium cation activates CALM3 group (CALM3, CALM2, CALML6, CALM1, CALML4, CALML3, 123802291 [CALM]), PRKCA/PRKCB/PRKCG and CREB1 group.
* CALM3 group activates PPP3CC/PPP3CB/PPP3CA and CAMK2G group (CAMK2G, CAMK2B, CAMK2D, CAMK2A).
* PPP3CC/PPP3CB/PPP3CA inhibits PPP1R1B and CACNA1C/CACNA1D by dephosphorylation.
* PPP2CB group inhibits AKT2/AKT3/AKT1 by dephosphorylation.
* AKT2/AKT3/AKT1 inhibits GSK3A/GSK3B by phosphorylation.
* GSK3A/GSK3B indirectly inhibits GRIN2A/GRIN2B and the complex of KIF5C/KIF5B/KIF5A + GRIA1 group.
* GSK3A/GSK3B indirectly activates the complex of CLOCK + BMAL1.

[Genes]
* TH (123775491): tyrosine 3-monooxygenase isoform X1 [K00501; EC 1.14.16.2]
* DRD4 (123775549): D(4) dopamine receptor [K04147]
* DRD5 (123775803): D(1B) dopamine receptor [K05840]
* PPP2R2C (123775866): protein phosphatase 2, regulatory subunit B, gamma [K04354]
* MAPK13 (123776209): mitogen-activated protein kinase 13 [K04441; EC 2.7.11.24]
* MAPK14 (123776212): mitogen-activated protein kinase 14 isoform X1 [K04441; EC 2.7.11.24]
* 123776695: guanine nucleotide-binding protein G(I)/G(S)/G(O) subunit gamma-10 [K04545]
* GNB2 (123777259): guanine nucleotide-binding protein G(I)/G(S)/G(T) subunit beta-2 [K04537]
* PPP3CC (123777460): serine/threonine-protein phosphatase 2B catalytic subunit gamma isoform isoform X1 [K04348; EC 3.1.3.16]
* PPP2R2A (123777464): serine/threonine-protein phosphatase 2A 55 kDa regulatory subunit B alpha isoform isoform X1 [K04354]
* GNG14 (123777697): putative guanine nucleotide-binding protein G(I)/G(S)/G(O) subunit gamma-14 [K04347]
* CACNA1C (123777895): voltage-dependent L-type calcium channel subunit alpha-1C [K04850]
* PPP2R1A (123777991): serine/threonine-protein phosphatase 2A 65 kDa regulatory subunit A alpha isoform [K03456]
* PPP2R5C (123778178): serine/threonine-protein phosphatase 2A 56 kDa regulatory subunit gamma isoform isoform X1 [K11584]
* PPP2R5B (123778304): serine/threonine-protein phosphatase 2A 56 kDa regulatory subunit beta isoform isoform X1 [K11584]
* PLCB3 (123778465): 1-phosphatidylinositol 4,5-bisphosphate phosphodiesterase beta-3 [K05858; EC 3.1.4.11]
* PPP1CA (123778467): serine/threonine-protein phosphatase PP1-alpha catalytic subunit [K06269; EC 3.1.3.16]
* CALM3 (123778741): calmodulin-3 [K02183]
* GNG8 (123778756): guanine nucleotide-binding protein G(I)/G(S)/G(O) subunit gamma-8 [K04544]
* PRKCB (123778823): protein kinase C beta type isoform X1 [K19662; EC 2.7.11.13]
* PPP1CC (123779126): serine/threonine-protein phosphatase PP1-gamma catalytic subunit [K06269; EC 3.1.3.16]
* PPP1R1B (123779548): protein phosphatase 1 regulatory subunit 1B isoform X1 [K15494]
* GSK3A (123779867): glycogen synthase kinase-3 alpha [K08822; EC 2.7.11.26]
* PPP2CB (123780362): serine/threonine-protein phosphatase 2A catalytic subunit beta isoform [K04382; EC 3.1.3.16]
* ATF4 (123780649): cyclic AMP-dependent transcription factor ATF-4 [K04374]
* 123781127: voltage-gated sodium channel type I alpha [K04833]
* CREB3 (123781164): cyclic AMP-responsive element-binding protein 3 [K09048]
* GNAQ (123781527): guanine nucleotide-binding protein G(q) subunit alpha isoform X1 [K04634]
* GNB3 (123781583): guanine nucleotide-binding protein G(I)/G(S)/G(T) subunit beta-3 [K07825]
* GRIN2B (123781746): glutamate receptor ionotropic, NMDA 2B [K05210]
* KCNJ3 (123781945): G protein-activated inward rectifier potassium channel 1 [K04997]
* KIF5C (123782188): kinesin heavy chain isoform X1 [K10396; EC 5.6.1.3]
* LRRC51 (123782555): LOW QUALITY PROTEIN: transmembrane O-methyltransferase homolog [K00545; EC 2.1.1.6]
* PPP3CB (123782828): serine/threonine-protein phosphatase 2B catalytic subunit beta isoform isoform X1 [K04348; EC 3.1.3.16]
* CAMK2G (123782837): calcium/calmodulin-dependent protein kinase type II subunit gamma isoform X1 [K04515; EC 2.7.11.17]
* GNG4 (123783123): guanine nucleotide-binding protein G(I)/G(S)/G(O) subunit gamma-4 [K04541]
* KCNJ5 (123783193): G protein-activated inward rectifier potassium channel 4 [K04999]
* CREB3L4 (123783374): cyclic AMP-responsive element-binding protein 3-like protein 4 [K09048]
* KCNJ9 (123783535): G protein-activated inward rectifier potassium channel 3 [K05002]
* GRIN2A (123783633): glutamate receptor ionotropic, NMDA 2A [K05209]
* GNG13 (123783660): guanine nucleotide-binding protein G(I)/G(S)/G(O) subunit gamma-13 [K04547]
* GSK3B (123784023): glycogen synthase kinase-3 beta isoform X1 [K03083; EC 2.7.11.26]
* AKT2 (123784096): RAC-beta serine/threonine-protein kinase isoform X1 [K04456; EC 2.7.11.1]
* DRD3 (123784294): D(3) dopamine receptor isoform X1 [K04146]
* KIF5B (123784881): kinesin-1 heavy chain [K10396; EC 5.6.1.3]
* PPP2R5A (123785833): serine/threonine-protein phosphatase 2A 56 kDa regulatory subunit alpha isoform [K11584]
* CALM2 (123785908): calmodulin-2 [K02183]
* DDC (123786262): aromatic-L-amino-acid decarboxylase isoform X1 [K01593; EC 4.1.1.28, 4.1.1.105]
* GNB4 (123786411): guanine nucleotide-binding protein subunit beta-4 [K04538]
* MAOB (123786636): LOW QUALITY PROTEIN: amine oxidase [flavin-containing] B-like [K00274; EC 1.4.3.4]
* 123786638: amine oxidase [flavin-containing] A [K00274; EC 1.4.3.4]
* PRKCG (123786995): protein kinase C gamma type [K19663; EC 2.7.11.13]
* KIF5A (123787210): LOW QUALITY PROTEIN: kinesin heavy chain [K10396; EC 5.6.1.3]
* 123787748: guanine nucleotide-binding protein G(I)/G(S)/G(O) subunit gamma-5-like [K04542]
* MAPK10 (123788054): mitogen-activated protein kinase 10 isoform X1 [K04440; EC 2.7.11.24]
* PPP2R3A (123788401): serine/threonine-protein phosphatase 2A regulatory subunit B'' subunit alpha isoform X1 [K11583]
* GRIA1 (123788517): glutamate receptor 1 isoform X1 [K05197]
* PPP3CA (123788880): serine/threonine-protein phosphatase 2B catalytic subunit alpha isoform isoform X1 [K04348; EC 3.1.3.16]
* CREB3L2 (123788905): cyclic AMP-responsive element-binding protein 3-like protein 2 [K09048]
* CREB5 (123789128): cyclic AMP-responsive element-binding protein 5 isoform X1 [K09047]
* GNG11 (123789281): guanine nucleotide-binding protein G(I)/G(S)/G(O) subunit gamma-11 [K04546]
* GNGT1 (123789282): guanine nucleotide-binding protein G(T) subunit gamma-T1 [K04548]
* GNAI1 (123789354): guanine nucleotide-binding protein G(i) subunit alpha-1 [K04630]
* CAMK2B (123789460): calcium/calmodulin-dependent protein kinase type II subunit beta isoform X1 [K04515; EC 2.7.11.17]
* GNG3 (123789819): guanine nucleotide-binding protein G(I)/G(S)/G(O) subunit gamma-3 [K04540]
* SLC18A1 (123789908): chromaffin granule amine transporter isoform X1 [K08155]
* PPP2R2B (123790190): serine/threonine-protein phosphatase 2A 55 kDa regulatory subunit B beta isoform isoform X1 [K04354]
* PPP2CA (123790348): serine/threonine-protein phosphatase 2A catalytic subunit alpha isoform [K04382; EC 3.1.3.16]
* MAPK9 (123790496): mitogen-activated protein kinase 9 isoform X1 [K04440; EC 2.7.11.24]
* ITPR3 (123790908): inositol 1,4,5-trisphosphate receptor type 3 [K04960]
* ATF6B (123790975): cyclic AMP-dependent transcription factor ATF-6 beta isoform X1 [K09049]
* AKT3 (123791373): RAC-gamma serine/threonine-protein kinase isoform X1 [K04456; EC 2.7.11.1]
* BMAL1 (123791656): aryl hydrocarbon receptor nuclear translocator-like protein 1 isoform X1 [K02296]
* ARRB2 (123792189): LOW QUALITY PROTEIN: beta-arrestin-2 [K04439]
* DRD2 (123792366): D(2) dopamine receptor [K04145]
* GRIA4 (123792514): glutamate receptor 4 isoform X1 [K05200]
* PPP2R1B (123792556): serine/threonine-protein phosphatase 2A 65 kDa regulatory subunit A beta isoform isoform X1 [K03456]
* GRIA2 (123793191): glutamate receptor 2 [K05198]
* CAMK2D (123793341): calcium/calmodulin-dependent protein kinase type II subunit delta isoform X1 [K04515; EC 2.7.11.17]
* AKT1 (123793473): RAC-alpha serine/threonine-protein kinase isoform X1 [K04456; EC 2.7.11.1]
* PPP2R3C (123793944): serine/threonine-protein phosphatase 2A regulatory subunit B'' subunit gamma isoform X1 [K11583]
* GNG7 (123793984): guanine nucleotide-binding protein G(I)/G(S)/G(O) subunit gamma-7 [K04543]
* ATF2 (123794100): cyclic AMP-dependent transcription factor ATF-2 isoform X1 [K04450]
* PPP2R5D (123794615): serine/threonine-protein phosphatase 2A 56 kDa regulatory subunit delta isoform [K11584]
* GNAI3 (123795104): guanine nucleotide-binding protein G(i) subunit alpha-3 [K04630]
* 123795174: serine/threonine-protein phosphatase PP1-gamma catalytic subunit [K06269; EC 3.1.3.16]
* GNG5 (123795269): guanine nucleotide-binding protein G(I)/G(S)/G(O) subunit gamma-5 [K04542]
* PRKACB (123795272): cAMP-dependent protein kinase catalytic subunit beta isoform X1 [K04345; EC 2.7.11.11]
* GNG12 (123795327): guanine nucleotide-binding protein G(I)/G(S)/G(O) subunit gamma-12 [K04347]
* SLC18A2 (123795992): synaptic vesicular amine transporter [K08155]
* CALML6 (123796079): calmodulin-like protein 6 [K02183]
* GNB1 (123796116): guanine nucleotide-binding protein G(I)/G(S)/G(T) subunit beta-1 [K04536]
* CACNA1B (123796292): voltage-dependent N-type calcium channel subunit alpha-1B isoform X1 [K04849]
* DRD1 (123796326): D(1A) dopamine receptor [K04144]
* CREB3L3 (123796787): cyclic AMP-responsive element-binding protein 3-like protein 3 isoform X1 [K09048]
* GRIA3 (123797198): LOW QUALITY PROTEIN: glutamate receptor 3 [K05199]
* CREB1 (123798247): cyclic AMP-responsive element-binding protein 1 isoform X1 [K05870]
* GNAO1 (123798421): guanine nucleotide-binding protein G(o) subunit alpha isoform X1 [K04534]
* GNAI2 (123798684): guanine nucleotide-binding protein G(i) subunit alpha-2 [K04630]
* CACNA1D (123798762): voltage-dependent L-type calcium channel subunit alpha-1D isoform X1 [K04851]
* CALM1 (123798898): calmodulin-1 [K02183]
* FOS (123798968): proto-oncogene c-Fos [K04379]
* SLC6A3 (123799122): sodium-dependent dopamine transporter [K05036]
* ITPR1 (123799165): inositol 1,4,5-trisphosphate receptor type 1 isoform X1 [K04958]
* CREB3L1 (123799579): cyclic AMP-responsive element-binding protein 3-like protein 1 [K09048]
* PLCB1 (123799710): 1-phosphatidylinositol 4,5-bisphosphate phosphodiesterase beta-1 isoform X1 [K05858; EC 3.1.4.11]
* PLCB4 (123799736): 1-phosphatidylinositol 4,5-bisphosphate phosphodiesterase beta-4 [K05858; EC 3.1.4.11]
* PPP1CB (123799882): serine/threonine-protein phosphatase PP1-beta catalytic subunit [K06269; EC 3.1.3.16]
* CALY (123800020): neuron-specific vesicular protein calcyon [K15493]
* PPP2R2D (123800039): serine/threonine-protein phosphatase 2A 55 kDa regulatory subunit B delta isoform isoform X1 [K04354]
* MAPK8 (123800287): mitogen-activated protein kinase 8 isoform X1 [K04440; EC 2.7.11.24]
* GNG2 (123800611): guanine nucleotide-binding protein G(I)/G(S)/G(O) subunit gamma-2 [K07826]
* PPP2R5E (123800701): serine/threonine-protein phosphatase 2A 56 kDa regulatory subunit epsilon isoform isoform X1 [K11584]
* CALML4 (123800842): calmodulin-like protein 4 isoform X1 [K02183]
* ITPR2 (123801684): inositol 1,4,5-trisphosphate receptor type 2 [K04959]
* CACNA1A (123801736): LOW QUALITY PROTEIN: voltage-dependent P/Q-type calcium channel subunit alpha-1A [K04344]
* PRKACA (123801768): cAMP-dependent protein kinase catalytic subunit alpha [K04345; EC 2.7.11.11]
* GNB5 (123801797): guanine nucleotide-binding protein subunit beta-5 isoform X1 [K04539]
* ADCY5 (123802178): adenylate cyclase type 5 [K08045; EC 4.6.1.1]
* 123802291: calmodulin-like [K02183]
* CALML3 (123802321): calmodulin-like protein 3 [K02183]
* KCNJ6 (123802678): G protein-activated inward rectifier potassium channel 2 [K05000]
* PPP2R3B (123802731): serine/threonine-protein phosphatase 2A regulatory subunit B'' subunit beta isoform X1 [K11583]
* GNGT2 (123802847): guanine nucleotide-binding protein G(I)/G(S)/G(O) subunit gamma-T2 [K04549]
* PRKCA (123803224): protein kinase C alpha type isoform X1 [K02677; EC 2.7.11.13]
* GNAS (123803290): LOW QUALITY PROTEIN: guanine nucleotide-binding protein G(s) subunit alpha isoforms XLas-like [K04632]
* 123803297: neuroendocrine secretory protein 55 [K04632]
* GNG10 (123803383): guanine nucleotide-binding protein G(I)/G(S)/G(O) subunit gamma-10 [K04545]
* GNAL (123803557): LOW QUALITY PROTEIN: guanine nucleotide-binding protein G(olf) subunit alpha [K04633]
* COMT (123803607): catechol O-methyltransferase [K00545; EC 2.1.1.6]
* CAMK2A (123803651): calcium/calmodulin-dependent protein kinase type II subunit alpha isoform X1 [K04515; EC 2.7.11.17]
* MAPK12 (123803776): mitogen-activated protein kinase 12 [K04441; EC 2.7.11.24]
* MAPK11 (123803793): mitogen-activated protein kinase 11 [K04441; EC 2.7.11.24]
* CLOCK (123804050): circadian locomoter output cycles protein kaput isoform X1 [K02223; EC 2.3.1.48]
* ARRB1 (123804179): beta-arrestin-1 isoform X1 [K04439]
* PLCB2 (123804253): 1-phosphatidylinositol 4,5-bisphosphate phosphodiesterase beta-2 isoform X1 [K05858; EC 3.1.4.11]

[Compounds on the reference map, across all species]
Calcium cation; L-Tyrosine; Diacylglycerol; Potassium cation; 3,4-Dihydroxy-L-phenylalanine; 3',5'-Cyclic AMP; 3,4-Dihydroxyphenylacetate; D-myo-Inositol 1,4,5-trisphosphate; Sodium cation; Dopamine; Homovanillate; 3-Methoxytyramine

[Related pathways]
* Tyrosine metabolism; Calcium signaling pathway; Synaptic vesicle cycle; Glutamatergic synapse; Parkinson disease
